Citrate cycle (TCA cycle) - Polynucleobacter yangtzensis
KEGG pathway pyt00020
Organism: Polynucleobacter yangtzensis (Prokaryotes > Bacteria > Betaproteobacteria > Polynucleobacter)
The steps and any description are KEGG's general ones. This genome's genes are matched to them by orthology.
Class: Metabolism > Carbohydrate metabolism

Citrate cycle (TCA cycle, Krebs cycle) (module M00009, complete in this genome)
1) Acetyl-CoA + Oxaloacetate <=> Citrate. Citrate + CoA <=> Acetyl-CoA + H2O + Oxaloacetate (R00351, EC 2.3.3.1). Catalysed by citrate synthase: gltA (PKF023_08010), PKF023_08970.
2) Citrate <=> Isocitrate. Citrate <=> cis-Aconitate + H2O (R01325, EC 4.2.1.3). Catalysed by aconitate hydratase 2 / 2-methylisocitrate dehydratase: acnB (PKF023_09750). Then: Isocitrate <=> cis-Aconitate + H2O (R01900, EC 4.2.1.3). Catalysed by aconitate hydratase 2 / 2-methylisocitrate dehydratase: acnB. Alternatively: Citrate <=> Isocitrate (R01324, EC 4.2.1.3). Catalysed by aconitate hydratase 2 / 2-methylisocitrate dehydratase: acnB.
3) Isocitrate => 2-Oxoglutarate. Isocitrate + NADP+ <=> Oxalosuccinate + NADPH + H+ (R01899, EC 1.1.1.42). Catalysed by isocitrate dehydrogenase: icd2 (PKF023_04140). Then: Oxalosuccinate <=> 2-Oxoglutarate + CO2 (R00268, EC 1.1.1.42). Catalysed by isocitrate dehydrogenase: icd2. Alternatively: Isocitrate + NADP+ <=> 2-Oxoglutarate + CO2 + NADPH + H+ (R00267, EC 1.1.1.42). Catalysed by isocitrate dehydrogenase: icd2.
4) 2-Oxoglutarate + Enzyme N6-(lipoyl)lysine => [Dihydrolipoyllysine-residue succinyltransferase] S-succinyldihydrolipoyllysine. 2-Oxoglutarate + Thiamin diphosphate <=> 3-Carboxy-1-hydroxypropyl-ThPP + CO2 (R00621, EC 1.2.4.2). Catalysed by 2-oxoglutarate dehydrogenase E1 component: sucA (PKF023_08700). Then: 3-Carboxy-1-hydroxypropyl-ThPP + Enzyme N6-(lipoyl)lysine <=> [Dihydrolipoyllysine-residue succinyltransferase] S-succinyldihydrolipoyllysine + Thiamin diphosphate (R03316, EC 1.2.4.2). Catalysed by 2-oxoglutarate dehydrogenase E1 component: sucA. Alternatively: 2-Oxoglutarate + Enzyme N6-(lipoyl)lysine <=> [Dihydrolipoyllysine-residue succinyltransferase] S-succinyldihydrolipoyllysine + CO2 (R01700, EC 1.2.4.2). Catalysed by 2-oxoglutarate dehydrogenase E1 component: sucA.
5) [Dihydrolipoyllysine-residue succinyltransferase] S-succinyldihydrolipoyllysine <=> Succinyl-CoA + Enzyme N6-(dihydrolipoyl)lysine. Succinyl-CoA + Enzyme N6-(dihydrolipoyl)lysine <=> CoA + [Dihydrolipoyllysine-residue succinyltransferase] S-succinyldihydrolipoyllysine (R02570, EC 2.3.1.61). Catalysed by 2-oxoglutarate dehydrogenase E2 component (dihydrolipoamide succinyltransferase): sucB (PKF023_08710).
6) Enzyme N6-(dihydrolipoyl)lysine <=> Enzyme N6-(lipoyl)lysine. Enzyme N6-(dihydrolipoyl)lysine + NAD+ <=> Enzyme N6-(lipoyl)lysine + NADH + H+ (R07618, EC 1.8.1.4). Catalysed by dihydrolipoyl dehydrogenase: lpd (PKF023_07740), odhL (PKF023_08720).
7) Succinyl-CoA <=> Succinate. ATP + Succinate + CoA <=> ADP + Orthophosphate + Succinyl-CoA (R00405, EC 6.2.1.5). Catalysed by succinyl-CoA synthetase alpha subunit: sucD (PKF023_16720); succinyl-CoA synthetase beta subunit: sucC (PKF023_16730).
8) Succinate <=> Fumarate. Quinone + Succinate <=> Hydroquinone + Fumarate (R02164, EC 1.3.5.1). Catalysed by succinate dehydrogenase flavoprotein subunit: sdhA (PKF023_07980); succinate dehydrogenase iron-sulfur subunit: sdhB (PKF023_07990); succinate dehydrogenase cytochrome b subunit: sdhC (PKF023_07960); succinate dehydrogenase membrane anchor subunit: sdhD (PKF023_07970).
9) Fumarate <=> (S)-Malate. (S)-Malate <=> Fumarate + H2O (R01082, EC 4.2.1.2). Catalysed by fumarate hydratase, class I: PKF023_11050.
10) (S)-Malate <=> Oxaloacetate. (S)-Malate + NAD+ <=> Oxaloacetate + NADH + H+ (R00342, EC 1.1.1.37). Catalysed by malate dehydrogenase: mdH (PKF023_07940).

Pyruvate oxidation, pyruvate => acetyl-CoA (module M00307, complete in this genome)
1) Pyruvate + Thiamin diphosphate => 2-(alpha-Hydroxyethyl)thiamine diphosphate. Pyruvate + Thiamin diphosphate <=> 2-(alpha-Hydroxyethyl)thiamine diphosphate + CO2 (R00014, EC 1.2.4.1). Catalysed by pyruvate dehydrogenase E1 component: aceE (PKF023_07720).
2) 2-(alpha-Hydroxyethyl)thiamine diphosphate + Enzyme N6-(lipoyl)lysine <=> [Dihydrolipoyllysine-residue acetyltransferase] S-acetyldihydrolipoyllysine + Thiamin diphosphate (R03270, EC 1.2.4.1). Catalysed by pyruvate dehydrogenase E1 component: aceE.
3) [Dihydrolipoyllysine-residue acetyltransferase] S-acetyldihydrolipoyllysine <=> Acetyl-CoA + Enzyme N6-(dihydrolipoyl)lysine. Acetyl-CoA + Enzyme N6-(dihydrolipoyl)lysine <=> CoA + [Dihydrolipoyllysine-residue acetyltransferase] S-acetyldihydrolipoyllysine (R02569, EC 2.3.1.12). Catalysed by pyruvate dehydrogenase E2 component (dihydrolipoyllysine-residue acetyltransferase): pdhB (PKF023_07730).
Alternative to steps 1-3: Pyruvate => Acetyl-CoA. Pyruvate + CoA + NAD+ <=> Acetyl-CoA + CO2 + NADH + H+ (R00209, EC 1.2.1.104). Catalysed by pyruvate dehydrogenase E1 component: aceE; dihydrolipoyl dehydrogenase: lpd, odhL; pyruvate dehydrogenase E2 component (dihydrolipoyllysine-residue acetyltransferase): pdhB.
4) Enzyme N6-(dihydrolipoyl)lysine <=> Enzyme N6-(lipoyl)lysine. Reaction R07618 (lpd, odhL), as in step 6 of module M00009.

Further reactions
Oxaloacetate => Phosphoenolpyruvate. GTP + Oxaloacetate <=> GDP + Phosphoenolpyruvate + CO2 (R00431, EC 4.1.1.32). Catalysed by phosphoenolpyruvate carboxykinase (GTP): pckG (PKF023_19130).
Oxaloacetate => Phosphoenolpyruvate. ITP + Oxaloacetate <=> IDP + Phosphoenolpyruvate + CO2 (R00726, EC 4.1.1.32). Catalysed by phosphoenolpyruvate carboxykinase (GTP): pckG.

Modules complete in this genome
Citrate cycle, first carbon oxidation, oxaloacetate => 2-oxoglutarate (M00010)
Citrate cycle, second carbon oxidation, 2-oxoglutarate => oxaloacetate (M00011)
Gluconeogenesis, oxaloacetate => fructose-6P (M00003)
Citrate cycle (TCA cycle, Krebs cycle) (M00009)
Pyruvate oxidation, pyruvate => acetyl-CoA (M00307)
